L-methionine biosynthesis via salvage pathway in Marinitoga hydrogenitolerans DSM 16785

Class: Amino-acid biosynthesis. Proteins placed by automatic annotation (unreviewed entries).

Sub-pathway: L-methionine from S-methyl-5-thio-alpha-D-ribose 1-phosphate
Step 1 of 6: S-methyl-5-thioribose-1-phosphate isomerase (EC 5.3.1.23). Genes: mtnA (SAMN02745164_02096, A0A1M5A534)
  5-(methylsulfanyl)-alpha-D-ribose 1-phosphate = 5-(methylsulfanyl)-D-ribulose 1-phosphate [RHEA:19989]
